L-proline biosynthesis I

Organism: Arabidopsis thaliana Ler
Source: LerCyc enzyme list, placed on PMN pathways by enzyme name (computationally predicted pathway/genome database)

Reaction steps:
1. L-glutamate + ATP => γ-L-glutamyl 5-phosphate + ADP (EC 2.7.2.11; GLUTKIN-RXN)
   enzyme: glutamate 5-kinase, encoded by GENE-AXX17_AT2G36770, GENE-AXX17_AT3G50230
2. γ-L-glutamyl 5-phosphate + NADPH + H+ => L-glutamate 5-semialdehyde + phosphate + NADP+ (EC 1.2.1.41; GLUTSEMIALDEHYDROG-RXN)
   enzyme: glutamate-5-semialdehyde dehydrogenase, encoded by GENE-AXX17_AT2G36770, GENE-AXX17_AT3G50230
3. L-glutamate 5-semialdehyde <=> H+ + H2O + (S)-1-pyrroline-5-carboxylate (SPONTPRO-RXN; spontaneous)
4. (S)-1-pyrroline-5-carboxylate + NAD(P)H + 2 H+ => L-proline + NAD(P)+ (EC 1.5.1.2; PYRROLINECARBREDUCT-RXN)
   enzyme: pyrroline-5-carboxylate reductase, encoded by GENE-AXX17_AT5G14300

Genes (3): GENE-AXX17_AT2G36770, GENE-AXX17_AT3G50230, GENE-AXX17_AT5G14300

Identifier: PROSYN-PWY
Pathway class: L-proline Biosynthesis
Linked pathways: L-glutamate -> L-glutamate Biosynthesis
Evidence in the reference record: experimental
